MapMan bin: Lipid metabolism > lipid degradation > sphingolipid degradation > ceramidase activities > neutral ceramidase (NCER)
Species: Trifolium pratense
Database: MapMan bin assignment (PLAZA 5.0)
Identifier: 5.7.5.2.1
Parent bin: Lipid metabolism > lipid degradation > sphingolipid degradation > ceramidase activities

Genes assigned to this bin (3):
- TPR.G1237
- TPR.G14382
- TPR.G30126
